Riboflavin biosynthesis in Paracidovorax cattleyae

Class: Cofactor biosynthesis. Proteins placed by automatic annotation (unreviewed entries).

Sub-pathway: 2-hydroxy-3-oxobutyl phosphate from D-ribulose 5-phosphate
Step 1 of 1: 3,4-dihydroxy-2-butanone-4-phosphate synthase (EC 4.1.99.12). Genes: ribB (SAMN04489708_1033, A0A1H0LVF1), ribB (SAMN04489708_10946, A0A1H0QXL9)
  D-ribulose 5-phosphate = (2S)-2-hydroxy-3-oxobutyl phosphate + formate + H(+) [RHEA:18457]

Sub-pathway: 5-amino-6-(D-ribitylamino)uracil from GTP
Step 2 of 4: diaminohydroxyphosphoribosylaminopyrimidine deaminase (EC 3.5.4.26); 5-amino-6-(5-phosphoribosylamino)uracil reductase (EC 1.1.1.193). Genes: SAMN04489708_102197 (A0A1H0LIE8)
  2,5-diamino-6-hydroxy-4-(5-phosphoribosylamino)-pyrimidine + H2O + H(+) = 5-amino-6-(5-phospho-D-ribosylamino)uracil + NH4(+) [RHEA:21868]
  5-amino-6-(5-phospho-D-ribitylamino)uracil + NADP(+) = 5-amino-6-(5-phospho-D-ribosylamino)uracil + NADPH + H(+) [RHEA:17845]

Sub-pathway: riboflavin from 2-hydroxy-3-oxobutyl phosphate and 5-amino-6-(D-ribitylamino)uracil
Step 1 of 2: 6,7-dimethyl-8-ribityllumazine synthase (EC 2.5.1.78). Genes: ribH (SAMN04489708_10945, A0A1H0QXH5)
  (2S)-2-hydroxy-3-oxobutyl phosphate + 5-amino-6-(D-ribitylamino)uracil = 6,7-dimethyl-8-(1-D-ribityl)lumazine + phosphate + 2 H2O + H(+) [RHEA:26152]
